Carbohydrate metabolism > oxidative pentose phosphate pathway > oxidative phase > glucose-6-phosphate dehydrogenase
Utricularia gibba, MapMan bin assignment (PLAZA 5.0)

Identifier: 3.9.1.1
Parent bin: Carbohydrate metabolism > oxidative pentose phosphate pathway > oxidative phase

Genes assigned to this bin (2):
- unitig_744.g24366
- unitig_22.g6395
